CDP-diacylglycerol degradation in Methylocystis bryophila

Class: Phospholipid metabolism. Proteins placed by automatic annotation (unreviewed entries).

Sub-pathway: phosphatidate from CDP-diacylglycerol
Step 1 of 1: CDP-diacylglycerol diphosphatase (EC 3.6.1.26). Genes: B1812_09260 (A0A1W6MUF0)
  a CDP-1,2-diacyl-sn-glycerol + H2O = a 1,2-diacyl-sn-glycero-3-phosphate + CMP + 2 H(+) [RHEA:15221]
